Toluene degradation in Cupriavidus taiwanensis LMG 19424
Subsystem of Path2Models BMID000000140783, a genome-scale metabolic model of Cupriavidus taiwanensis LMG 19424. It holds 10 reactions and 16 genes.
The model assigns no subsystems; reactions are grouped by the KEGG pathway of their KEGG reaction, so a group may be only a fragment of its pathway. Arrows are two-way because the pipeline did not curate directions.

1. 4-Methylcatechol:oxygen 1,2-oxidoreductase(decyclizing), EC 1.13.11.1
   2 H(+) + 3-methyl-cis,cis-muconate ⇌ dioxygen + 4-methylcatechol  (intracellular)
   Genes: RALTA_RS26145
   KEGG R05299

2. Toluene,NADPH:oxogen oxidoreductase (3-hydroxylating), EC 1.14.13.-
   H2O + 3-phenylphenol + NADP(+) ⇌ H(+) + dioxygen + NADPH + toluene  (intracellular)
   Genes: RALTA_RS28160 or RALTA_RS28165 or RALTA_RS28175 or RALTA_RS28180 or tolQ
   KEGG R03562

3. toluene, ferredoxin:oxygen oxidoreductase, EC 1.14.13.-, 1.14.15.-
   reduced ferredoxin + dioxygen + toluene ⇌ oxidized ferredoxin + H2O + benzyl alcohol  (intracellular)
   Genes: RALTA_RS28160 or RALTA_RS28165 or RALTA_RS28175 or RALTA_RS28180
   KEGG R02550

4. R05666
   toluene ⇌ 4-methylphenol  (intracellular)
   Genes: RALTA_RS28160 or RALTA_RS28165 or RALTA_RS28175 or RALTA_RS28180
   KEGG R05666

5. dienelactone hydrolase, EC 3.1.1.45
   H2O + 3-Chloro-2-methyldienelactone ⇌ H(+) + 3-chloro-2-methyl-maleylacetate  (intracellular)
   Genes: RALTA_RS10870 or RALTA_RS14375 or RALTA_RS16665
   KEGG R09220

6. dienelactone hydrolase, EC 3.1.1.-, 3.1.1.45
   H2O + 2-chloro-5-methyl-dienelactone ⇌ H(+) + 2-chloro-5-methyl-maleylacetate  (intracellular)
   Genes: RALTA_RS10870 or RALTA_RS14375 or RALTA_RS16665
   KEGG R09222

7. 3-methyl-5-oxo-2,5-dihydrofuran-2-acetate delta3-delat2-isomerase, EC 5.3.3.-, 5.3.3.4, 5.5.1.-
   4-carboxylatomethyl-3-methylbut-2-en-1,4-olide(1-) ⇌ 4-methyl-3-oxoadipate-enol-lactone  (intracellular)
   Genes: MetaCyc_GJNE_4617_MONOMER
   KEGG R09225

8. R09226, EC 3.1.1.-, 3.1.1.24
   H2O + 4-methyl-3-oxoadipate-enol-lactone ⇌ H(+) + 4-methyl-3-oxoadipate  (intracellular)
   Genes: MetaCyc_GJNE_4105_MONOMER or MetaCyc_GJNE_4616_MONOMER or MetaCyc_GJNE_90_MONOMER
   KEGG R09226

9. 4-Hydroxybenzaldehyde:NADP+ oxidoreductase, EC 1.2.1.-, 1.2.1.64, 1.2.1.7
   H2O + NADP(+) + 4-hydroxybenzaldehyde ⇌ 2 H(+) + 4-hydroxybenzoate + NADPH  (intracellular)
   KEGG R01294

10. R05599, EC 4.2.1.-
   H2O + (E)-2-benzylidenesuccinyl-CoA(5-) ⇌ 2-carboxymethyl-3-hydroxyphenylpropionyl-CoA  (intracellular)
   Genes: MetaCyc_GJNE_4307_MONOMER or MetaCyc_GJNE_1557_MONOMER or MetaCyc_GJNE_1561_MONOMER
   KEGG R05599

Genes: RALTA_RS26145, RALTA_RS10870, RALTA_RS14375, RALTA_RS16665, RALTA_RS28160, RALTA_RS28165, RALTA_RS28175, RALTA_RS28180, tolQ, MetaCyc_GJNE_4105_MONOMER, MetaCyc_GJNE_4616_MONOMER, MetaCyc_GJNE_90_MONOMER, MetaCyc_GJNE_4617_MONOMER, MetaCyc_GJNE_4307_MONOMER, MetaCyc_GJNE_1557_MONOMER, MetaCyc_GJNE_1561_MONOMER